Alanine, aspartate and glutamate metabolism - Streptomyces explomaris
KEGG pathway sexp00250
Organism: Streptomyces explomaris (Prokaryotes > Bacteria > Actinomycetota > Streptomyces)
The steps and any description are KEGG's general ones. This genome's genes are matched to them by orthology.
Only part of this genome's gene assignments is listed here.
Class: Metabolism > Amino acid metabolism

GABA (gamma-Aminobutyrate) shunt (module M00027, partly present):
1. L-Glutamate => 4-Aminobutanoate. L-Glutamate <=> 4-Aminobutanoate + CO2 (R00261, EC 4.1.1.15). Catalysed by glutamate decarboxylase: SLV14_003447.
2. 4-Aminobutanoate <=> Succinate semialdehyde. 4-Aminobutanoate + 2-Oxoglutarate <=> Succinate semialdehyde + L-Glutamate (R01648, EC 2.6.1.19). Catalysed by 4-aminobutyrate aminotransferase / (S)-3-amino-2-methylpropionate transaminase / 5-aminovalerate transaminase: gabT (SLV14_002185).
3. Succinate semialdehyde => Succinate. Reaction R00713 or R00714.

Further reactions:
L-Glutamate <=> Ammonia + 2-Oxoglutarate. L-Glutamate + NAD+ + H2O <=> 2-Oxoglutarate + Ammonia + NADH + H+ (R00243, EC 1.4.1.2). Catalysed by glutamate dehydrogenase: SLV14_004968.
L-Glutamate <=> Ammonia + 2-Oxoglutarate. L-Glutamate + NADP+ + H2O <=> 2-Oxoglutarate + Ammonia + NADPH + H+ (R00248, EC 1.4.1.13, 1.4.1.4). Catalysed by glutamate dehydrogenase (NADP+): gdhA (SLV14_002352); glutamate synthase (NADPH) large chain: gltB (SLV14_005906); glutamate synthase (NADPH) small chain: SLV14_005907.
L-Glutamine + 2-Oxoglutarate => L-Glutamate. 2 L-Glutamate + NADP+ <=> L-Glutamine + 2-Oxoglutarate + NADPH + H+ (R00114, EC 1.4.1.13). Catalysed by glutamate synthase (NADPH) large chain: gltB; glutamate synthase (NADPH) small chain: SLV14_005907.
L-Glutamate => L-Glutamine. ATP + L-Glutamate + Ammonia <=> ADP + Orthophosphate + L-Glutamine (R00253, EC 6.3.1.2). Catalysed by glutamine synthetase: glnA (SLV14_005732), SLV14_006346.
L-Glutamine => Ammonia + L-Glutamate. L-Glutamine + H2O <=> L-Glutamate + Ammonia (R00256, EC 3.5.1.2, 6.3.5.5). Catalysed by carbamoyl-phosphate synthase large subunit: carB (SLV14_006527); carbamoyl-phosphate synthase small subunit: carA (SLV14_006526); phosphoribosylformylglycinamidine synthase subunit PurQ / glutaminase: purQ (SLV14_004308).
L-Glutamine => Carbamoyl phosphate. 2 ATP + L-Glutamine + HCO3- + H2O <=> 2 ADP + Orthophosphate + L-Glutamate + Carbamoyl phosphate (R00575, EC 6.3.5.5). Catalysed by carbamoyl-phosphate synthase large subunit: carB; carbamoyl-phosphate synthase small subunit: carA.
L-Glutamine => 5-Phosphoribosylamine. 5-Phosphoribosylamine + Diphosphate + L-Glutamate <=> L-Glutamine + 5-Phospho-alpha-D-ribose 1-diphosphate + H2O (R01072, EC 2.4.2.14). Catalysed by amidophosphoribosyltransferase: purF (SLV14_004313).
(S)-1-Pyrroline-5-carboxylate <=> L-Glutamate. (S)-1-Pyrroline-5-carboxylate + NAD+ + 2 H2O <=> L-Glutamate + NADH + H+ (R00707, EC 1.2.1.88). Catalysed by 1-pyrroline-5-carboxylate dehydrogenase: pruA (SLV14_002313).
(S)-1-Pyrroline-5-carboxylate <=> L-Glutamate. (S)-1-Pyrroline-5-carboxylate + NADP+ + 2 H2O <=> L-Glutamate + NADPH + H+ (R00708, EC 1.2.1.88). Catalysed by 1-pyrroline-5-carboxylate dehydrogenase: pruA.
L-Alanine <=> Pyruvate. L-Alanine + 2-Oxoglutarate <=> Pyruvate + L-Glutamate (R00258, EC 2.6.1.2). Catalysed by alanine-synthesizing transaminase: SLV14_001111.
Pyruvate => L-Alanine. L-Alanine + NAD+ + H2O <=> Pyruvate + Ammonia + NADH + H+ (R00396, EC 1.4.1.1). Catalysed by alanine dehydrogenase: ald (SLV14_006151).
L-Aspartate <=> Oxaloacetate. L-Aspartate + 2-Oxoglutarate <=> Oxaloacetate + L-Glutamate (R00355, EC 2.6.1.1). Catalysed by aspartate aminotransferase: SLV14_004515.
L-Aspartate => Fumarate. L-Aspartate <=> Fumarate + Ammonia (R00490, EC 4.3.1.1). Catalysed by aspartate ammonia-lyase: aspA (SLV14_007214).
L-Aspartate <=> L-Asparagine. ATP + L-Aspartate + L-Glutamine + H2O <=> AMP + Diphosphate + L-Asparagine + L-Glutamate (R00578, EC 6.3.5.4). Catalysed by asparagine synthase (glutamine-hydrolysing): SLV14_003518.
N6-(1,2-Dicarboxyethyl)-AMP => Fumarate. N6-(1,2-Dicarboxyethyl)-AMP <=> Fumarate + AMP (R01083, EC 4.3.2.2). Catalysed by adenylosuccinate lyase: purB (SLV14_000719).
N-(L-Arginino)succinate => Fumarate. N-(L-Arginino)succinate <=> Fumarate + L-Arginine (R01086, EC 4.3.2.1). Catalysed by argininosuccinate lyase: argH (SLV14_006411).
